L-histidine biosynthesis in Pseudooceanicola marinus

Class: Amino-acid biosynthesis. Proteins placed by automatic annotation (unreviewed entries).

Sub-pathway: L-histidine from 5-phospho-alpha-D-ribose 1-diphosphate
Step 1 of 9: ATP phosphoribosyltransferase (EC 2.4.2.17). Genes: hisG (PSM7751_00449, A0A1X6YAN0)
  1-(5-phospho-beta-D-ribosyl)-ATP + diphosphate = 5-phospho-alpha-D-ribose 1-diphosphate + ATP [RHEA:18473]
Step 2 of 9: phosphoribosyl-ATP diphosphatase (EC 3.6.1.31). Genes: hisE (PSM7751_01306, A0A1X6YTJ7)
  1-(5-phospho-beta-D-ribosyl)-ATP + H2O = 1-(5-phospho-beta-D-ribosyl)-5'-AMP + diphosphate + H(+) [RHEA:22828]
Step 3 of 9: phosphoribosyl-AMP cyclohydrolase (EC 3.5.4.19); phosphoribosyl-ATP diphosphatase (EC 3.6.1.31). Genes: hisI (PSM7751_04041, A0A1X7A8W0)
  1-(5-phospho-beta-D-ribosyl)-5'-AMP + H2O = 1-(5-phospho-beta-D-ribosyl)-5-[(5-phospho-beta-D-ribosylamino)methylideneamino]imidazole-4-carboxamide [RHEA:20049]
  1-(5-phospho-beta-D-ribosyl)-ATP + H2O = 1-(5-phospho-beta-D-ribosyl)-5'-AMP + diphosphate + H(+) [RHEA:22828]
Step 4 of 9: 1-(5-phosphoribosyl)-5-[(5-phosphoribosylamino)methylideneamino]imidazole-4-carboxamide isomerase (EC 5.3.1.16). Genes: hisA (PSM7751_01301, A0A1X6YTU6)
  1-(5-phospho-beta-D-ribosyl)-5-[(5-phospho-beta-D-ribosylamino)methylideneamino]imidazole-4-carboxamide = 5-[(5-phospho-1-deoxy-D-ribulos-1-ylimino)methylamino]-1-(5-phospho-beta-D-ribosyl)imidazole-4-carboxamide [RHEA:15469]
Step 5 of 9: imidazole glycerol-phosphate synthase (EC 4.3.2.10). Genes: hisF (PSM7751_01305, A0A1X6YT30)
  5-[(5-phospho-1-deoxy-D-ribulos-1-ylimino)methylamino]-1-(5-phospho-beta-D-ribosyl)imidazole-4-carboxamide + L-glutamine = D-erythro-1-(imidazol-4-yl)glycerol 3-phosphate + 5-amino-1-(5-phospho-beta-D-ribosyl)imidazole-4-carboxamide + L-glutamate + H(+) [RHEA:24793]
Step 5 of 9: imidazole glycerol-phosphate synthase (EC 4.3.2.10); glutaminase (EC 3.5.1.2). Genes: hisH1 (PSM7751_01297, A0A1X6YTA3)
  5-[(5-phospho-1-deoxy-D-ribulos-1-ylimino)methylamino]-1-(5-phospho-beta-D-ribosyl)imidazole-4-carboxamide + L-glutamine = D-erythro-1-(imidazol-4-yl)glycerol 3-phosphate + 5-amino-1-(5-phospho-beta-D-ribosyl)imidazole-4-carboxamide + L-glutamate + H(+) [RHEA:24793]
  L-glutamine + H2O = L-glutamate + NH4(+) [RHEA:15889]
Step 6 of 9: imidazoleglycerol-phosphate dehydratase (EC 4.2.1.19). Genes: hisB (PSM7751_01296, A0A1X6YTR7)
  D-erythro-1-(imidazol-4-yl)glycerol 3-phosphate = 3-(imidazol-4-yl)-2-oxopropyl phosphate + H2O [RHEA:11040]
Step 7 of 9: histidinol-phosphate transaminase (EC 2.6.1.9). Genes: hisC2_1 (PSM7751_01984, A0A1X6Z711), hisC2_2 (PSM7751_02655, A0A1X6ZLR1)
  L-histidinol phosphate + 2-oxoglutarate = 3-(imidazol-4-yl)-2-oxopropyl phosphate + L-glutamate [RHEA:23744]
Step 8 of 9: histidinol-phosphatase (EC 3.1.3.15). Genes: hisN (PSM7751_03436, A0A1X6ZZL5)
  L-histidinol phosphate + H2O = L-histidinol + phosphate [RHEA:14465]
Step 9 of 9: histidinol dehydrogenase (EC 1.1.1.23). Genes: hisD_1 (PSM7751_00176, A0A1X6Y6L1)
  L-histidinol + 2 NAD(+) + H2O = L-histidine + 2 NADH + 3 H(+) [RHEA:20641]
